oleate biosynthesis I (plants)

Organism: Helianthus annuus
Source: SunflowerCyc enzyme list, placed on PMN pathways by enzyme name (computationally predicted pathway/genome database)

Identifier: PWY-5147
Synonyms: stearoyl-ACP desaturation pathway
Pathway class: Oleate Biosynthesis
Part of: superpathway of fatty acid biosynthesis II (plant)
Linked pathways: a stearoyl-[acp] -> stearate biosynthesis II (bacteria and plants)
Evidence in the reference record: computational

Summary (from the reference record of this pathway):
In most plants, the primary products of the fatty acid biosynthesis pathway (fatty acid elongation -- saturated) are palmitoyl-ACP (16:0-ACP) and stearoyl-ACP (18:0-ACP) which give rise to the two commonly found saturated fatty acids palmitate (16:0) and stearate (18:0) respectively. In addition to saturated fatty acids, plants also produce a large amount of unsaturated fatty acids such as 16:1, 16:2, 16:3, 18:1, 18:2, and 18:3. Stearoyl-ACP desaturase (a delta9 desaturase) is ubiquitous to plants. It introduces the first double bond to stearoyl-ACP in generating oleoyl-ACP (18:1-ACP) which gives rise to oleate (18:1), the most common mono-unsaturated fatty acid. After free oleate and palmitate have been incorporated into lipids, additional double bounds are inserted to give rise to 16:1, 16:2, 16:3, 18:2, and 18:3 unsaturated fatty acids (glycolipid desaturation, phospholipid desaturation).

Steps:
1. a stearoyl-[acp] + 2 reduced ferredoxin [iron-sulfur] cluster + dioxygen + 2 H+ => an oleoyl-[acp] + 2 oxidized ferredoxin [iron-sulfur] cluster + 2 H2O (EC 1.14.19.2; RXN-7903)
   enzyme: stearoyl-[acyl-carrier-protein] 9-desaturase, encoded by HanXRQChr01g0023271, HanXRQChr11g0343101
2. an oleoyl-[acp] + H2O => a soluble [acyl-carrier protein] + oleate + H+ (EC 3.1.2.14; 3.1.2.14-RXN)
   enzyme: Oleoyl-[acyl-carrier-protein] hydrolase, encoded by HanXRQChr07g0197741, HanXRQChr09g0240511, HanXRQChr05g0138201, HanXRQChr01g0013271, HanXRQChr01g0015251, HanXRQChr17g0553141, HanXRQChr06g0180041, HanXRQChr03g0062101, HanXRQChr10g0311341, HanXRQChr10g0311351, HanXRQChr10g0311291, HanXRQChr10g0311301, HanXRQChr10g0311311
3. oleate + coenzyme A + ATP => oleoyl-CoA + AMP + diphosphate (EC 6.2.1.3; RXN-9644)
   enzyme: acyl-CoA synthetase, encoded by HanXRQChr07g0202641, HanXRQChr07g0190911, HanXRQChr04g0106251, HanXRQChr04g0126391, HanXRQChr09g0260621, HanXRQChr05g0160731, HanXRQChr13g0415151, HanXRQChr13g0387901, HanXRQChr13g0415231, HanXRQChr13g0415221, HanXRQChr13g0415171, HanXRQChr13g0415181, HanXRQChr14g0453681, HanXRQChr01g0009391, HanXRQChr03g0093411, HanXRQChr03g0071661, HanXRQChr03g0083551, HanXRQChr15g0465101, HanXRQChr02g0043271, HanXRQChr11g0326021, HanXRQChr08g0220471, HanXRQChr10g0307531, HanXRQChr10g0296521

Genes (38): HanXRQChr01g0023271, HanXRQChr11g0343101, HanXRQChr07g0197741, HanXRQChr09g0240511, HanXRQChr05g0138201, HanXRQChr01g0013271, HanXRQChr01g0015251, HanXRQChr17g0553141, HanXRQChr06g0180041, HanXRQChr03g0062101, HanXRQChr10g0311341, HanXRQChr10g0311351, HanXRQChr10g0311291, HanXRQChr10g0311301, HanXRQChr10g0311311, HanXRQChr07g0202641, HanXRQChr07g0190911, HanXRQChr04g0106251, HanXRQChr04g0126391, HanXRQChr09g0260621, HanXRQChr05g0160731, HanXRQChr13g0415151, HanXRQChr13g0387901, HanXRQChr13g0415231, HanXRQChr13g0415221, HanXRQChr13g0415171, HanXRQChr13g0415181, HanXRQChr14g0453681, HanXRQChr01g0009391, HanXRQChr03g0093411, HanXRQChr03g0071661, HanXRQChr03g0083551, HanXRQChr15g0465101, HanXRQChr02g0043271, HanXRQChr11g0326021, HanXRQChr08g0220471, HanXRQChr10g0307531, HanXRQChr10g0296521
